Dimethylallyl diphosphate biosynthesis in Neogale vison

Class: Isoprenoid biosynthesis. Proteins placed by automatic annotation (unreviewed entries).

Sub-pathway: dimethylallyl diphosphate from isopentenyl diphosphate
Step 1 of 1: isopentenyl-diphosphate Delta-isomerase (EC 5.3.3.2). Genes: IDI1 (U6DHZ8)
  isopentenyl diphosphate = dimethylallyl diphosphate [RHEA:23284]
